Pathway: Fatty acid degradation - Clostridioides difficile 630
KEGG pathway cdf00071
Organism: Clostridioides difficile 630 (Prokaryotes > Bacteria > Clostridia > Clostridioides)
Derived from the reference map by orthology, which does not show that the pathway is active here.
Class: Metabolism > Lipid metabolism

Reactions
  Hexanoyl-CoA => trans-Hex-2-enoyl-CoA. Hexanoyl-CoA + FAD <=> trans-Hex-2-enoyl-CoA + FADH2 (R04751, EC 1.3.8.1). Catalysed by butyryl-CoA dehydrogenase: bcd2 (CD630_10540).
  3-Oxohexanoyl-CoA <=> Butanoyl-CoA + Acetyl-CoA. Acetyl-CoA + Butanoyl-CoA <=> CoA + 3-Oxohexanoyl-CoA (R01177, EC 2.3.1.9). Catalysed by acetyl-CoA C-acetyltransferase: thlA1 (CD630_10590), thlA2 (CD630_26760), CD630_29700.
  Butanoyl-CoA => Crotonoyl-CoA. Butanoyl-CoA + FAD <=> FADH2 + Crotonoyl-CoA (R01175, EC 1.3.8.1). Catalysed by butyryl-CoA dehydrogenase: bcd2.
  Acetoacetyl-CoA <=> Acetyl-CoA. 2 Acetyl-CoA <=> CoA + Acetoacetyl-CoA (R00238, EC 2.3.1.9). Catalysed by acetyl-CoA C-acetyltransferase: thlA1, thlA2, CD630_29700.
  Primary alcohol <=> Aldehyde. Primary alcohol + NAD+ <=> Aldehyde + NADH + H+ (R00623, EC 1.1.1.1). Catalysed by acetaldehyde dehydrogenase / alcohol dehydrogenase: adhE1 (CD630_29660), adhE (CD630_03340).
  Aldehyde <=> Fatty acid. Aldehyde + NAD+ + H2O <=> Fatty acid + NADH + H+ (R00631, EC 1.2.1.3). Catalysed by aldehyde dehydrogenase (NAD+): aldH (CD630_22060).
